Organism: Halosegnis sp. DT85, genome GCF_029338355.1 (Euryarchaeota); 15 of 21 orthologous groups of one pathway present.

- RpsB, Ribosomal protein S2 (COG0052): P2T37_RS14250 (WP_276234624.1, 263 aa)
- RpsC, Ribosomal protein S3 (COG0092): P2T37_RS02600 (WP_276235197.1, 319 aa)
- RpsD, Ribosomal protein S4 or related protein (COG0522): P2T37_RS14200 (WP_276234615.1, 176 aa)
- RpsE, Ribosomal protein S5 (COG0098): P2T37_RS02530 (WP_276235183.1, 211 aa)
- RpsG, Ribosomal protein S7 (COG0049): P2T37_RS07240 (WP_276236128.1, 204 aa)
- RpsH, Ribosomal protein S8 (COG0096): P2T37_RS02555 (WP_276235188.1, 130 aa)
- RpsI, Ribosomal protein S9 (COG0103): P2T37_RS14230 (WP_276234620.1, 132 aa)
- RpsJ, Ribosomal protein S10 (COG0051): P2T37_RS05505 (WP_276235793.1, 102 aa), P2T37_RS10430 (WP_276233869.1, 108 aa)
- RpsK, Ribosomal protein S11 (COG0100): P2T37_RS14205 (WP_276234616.1, 128 aa)
- RpsL, Ribosomal protein S12 (COG0048): P2T37_RS07235 (WP_276236127.1, 140 aa)
- RpsM, Ribosomal protein S13 (COG0099): P2T37_RS14195 (WP_276234614.1, 172 aa)
- RpsN, Ribosomal protein S14 (COG0199): P2T37_RS02560 (WP_276235189.1, 54 aa)
- RpsO, Ribosomal protein S15P/S13E (COG0184): P2T37_RS12670 (WP_276234320.1, 154 aa)
- RpsQ, Ribosomal protein S17 (COG0186): P2T37_RS02585 (WP_276235194.1, 110 aa)
- RpsS, Ribosomal protein S19 (COG0185): P2T37_RS02610 (WP_276235199.1, 140 aa)
Not found in this genome: RpsA (COG0539), RpsF (COG0360), RpsP (COG0228), RpsR (COG0238), RpsT (COG0268), RpsU (COG0828)

Pathway or system: Ribosome 30S subunit.
